Organism: Miscanthus sinensis
Source: MapMan bin assignment (PLAZA 5.0)

Genes assigned to this bin (4):
Misin01G107600, Misin02G095500, Misin11G156600, Misin12G158700

MapMan bin: Multi-process regulation > SnRK1-kinase regulatory system > SnRK1-activating protein kinase (GRIK)
Identifier: 27.3.2
Parent bin: Multi-process regulation > SnRK1-kinase regulatory system
